Urea degradation in Tsukamurella sputi

Class: Nitrogen metabolism. Proteins placed by automatic annotation (unreviewed entries).

Sub-pathway: CO(2) and NH(3) from urea (urease route)
Step 1 of 1: urease (EC 3.5.1.5). Genes: ureA (FK268_08675, A0A5C5RRE4), ureC (FK268_08665, A0A5C5RRP6), ureB (FK268_08670, A0A5C5RS63)
  urea + 2 H2O + H(+) = hydrogencarbonate + 2 NH4(+) [RHEA:20557]
